Pathway: Sulfur metabolism - Pasteurella canis
KEGG pathway pcai00920
Organism: Pasteurella canis (Prokaryotes > Bacteria > other Gammaproteobacteria > Pasteurella)
Genes are placed on KEGG's reference pathway by orthology. The organism may not use every step.
Class: Metabolism > Energy metabolism

Cysteine biosynthesis, serine => cysteine (module M00021, complete in this genome)
(1) L-Serine => O-Acetyl-L-serine. L-Serine + Acetyl-CoA <=> O-Acetyl-L-serine + CoA (R00586, EC 2.3.1.30). Catalysed by serine O-acetyltransferase: cysE (K7G93_001757).
(2) O-Acetyl-L-serine + Hydrogen sulfide => L-Cysteine. O-Acetyl-L-serine + Hydrogen sulfide <=> L-Cysteine + Acetate (R00897, EC 2.5.1.47). Catalysed by cysteine synthase: cysK (K7G93_001977).

Further reactions
- 3'-Phosphoadenylyl sulfate => Adenylyl sulfate. 3'-Phosphoadenylyl sulfate + H2O <=> Adenylyl sulfate + Orthophosphate (R00508, EC 3.1.3.7). Catalysed by 3'(2'), 5'-bisphosphate nucleotidase: cysQ (K7G93_001633).
- O-Succinyl-L-homoserine + Hydrogen sulfide => Succinate + L-Homocysteine. O-Succinyl-L-homoserine + Hydrogen sulfide <=> L-Homocysteine + Succinate (R01288, EC 2.5.1.48). Catalysed by cystathionine gamma-synthase: K7G93_000188.
- Hydrogen sulfide => Polysulfide. n Hydrogen sulfide + n Quinone <=> Polysulfide + n Hydroquinone (R10152, EC 1.8.5.4). Catalysed by sulfide:quinone oxidoreductase: K7G93_001707.
- Dimethyl sulfoxide => Dimethyl sulfide. Dimethyl sulfide + Menaquinone + H2O <=> Dimethyl sulfoxide + Menaquinol (R09501, EC 1.8.5.3). Catalysed by anaerobic dimethyl sulfoxide reductase subunit A: K7G93_001528; anaerobic dimethyl sulfoxide reductase subunit B: dmsB (K7G93_001527); anaerobic dimethyl sulfoxide reductase subunit C: K7G93_001526.
- Thiosulfate => Sulfite. Thiosulfate + Cyanide ion <=> Sulfite + Thiocyanate (R01931, EC 2.8.1.1). Catalysed by thiosulfate sulfurtransferase: glpE (K7G93_001751).
- Tetrathionate => Thiosulfate. Tetrathionate + 2 e- <=> 2 Thiosulfate (R10150). Catalysed by tetrathionate reductase subunit A: ttrA (K7G93_000827); tetrathionate reductase subunit B: ttrB (K7G93_000829); tetrathionate reductase subunit C: nrfD (K7G93_000828).
- L-Homoserine => O-Succinyl-L-homoserine. Succinyl-CoA + L-Homoserine <=> CoA + O-Succinyl-L-homoserine (R01777, EC 2.3.1.46). Catalysed by homoserine O-acetyltransferase/O-succinyltransferase: K7G93_000929.

Modules complete in this genome
- Cysteine biosynthesis, serine => cysteine (M00021)
